L-threonine degradation via oxydo-reductase pathway in Neoluteolibacter luteus

Class: Amino-acid degradation. Proteins placed by automatic annotation (unreviewed entries).

Sub-pathway: glycine from L-threonine
Step 1 of 2: L-threonine 3-dehydrogenase (EC 1.1.1.103). Genes: tdh (HHL09_14340, A0A858RK86)
  L-threonine + NAD(+) = (2S)-2-amino-3-oxobutanoate + NADH + H(+) [RHEA:13161]
Step 2 of 2: glycine C-acetyltransferase (EC 2.3.1.29). Genes: kbl (HHL09_10380, A0A858RHZ7)
  glycine + acetyl-CoA = (2S)-2-amino-3-oxobutanoate + CoA [RHEA:20736]
